RNA processing > organelle machinery > RNA modification > C-to-U RNA editing > PPR-type RNA editing factor activities > RNA editing factor (SLO4)
Oryza sativa ssp. indica, MapMan bin assignment (PLAZA 5.0)

Identifier: 16.11.3.3.4.38
Parent bin: RNA processing > organelle machinery > RNA modification > C-to-U RNA editing > PPR-type RNA editing factor activities

Genes assigned to this bin (1):
- OsR498G0408799700.01
